Organism: Aureimonas phyllosphaerae. Proteins placed by automatic annotation (unreviewed entries).

Sub-pathway: glycolate from 2-phosphoglycolate
Step 1 of 1: phosphoglycolate phosphatase (EC 3.1.3.18). Genes: GGR05_002021 (A0A7W6BZZ4)
  2-phosphoglycolate + H2O = glycolate + phosphate [RHEA:14369]

Pathway: glycolate biosynthesis (organic acid metabolism) in Aureimonas phyllosphaerae.
